A KEGG organism pathway
Organism: Hafnia paralvei (Prokaryotes > Bacteria > Enterobacteria > Hafnia)
Derived from the reference map by orthology, which does not show that the pathway is active here.

Reaction sequence 1:
Step 1: Acetyl-CoA <=> Acetyl phosphate. Acetyl-CoA + Orthophosphate <=> CoA + Acetyl phosphate (R00230, EC 2.3.1.8). Catalysed by phosphate acetyltransferase: AL518_11435.
Step 2: Acetyl phosphate <=> Acetate. ATP + Acetate <=> ADP + Acetyl phosphate (R00315, EC 2.7.2.1). Catalysed by acetate kinase: AL518_11440.

Further reactions:
- L-Cysteate => Taurine. L-Cysteate <=> Taurine + CO2 (R01682, EC 4.1.1.15). Catalysed by glutamate decarboxylase: AL518_05685.
- Taurine => 5-L-Glutamyl-taurine. (5-L-Glutamyl)-peptide + Taurine <=> Peptide + 5-L-Glutamyl-taurine (R01687, EC 2.3.2.2). Catalysed by gamma-glutamyltranspeptidase / glutathione hydrolase: ggt (AL518_18590).
- Taurine => Aminoacetaldehyde + Sulfite. Taurine + 2-Oxoglutarate + Oxygen <=> Sulfite + Aminoacetaldehyde + Succinate + CO2 (R05320, EC 1.14.11.17). Catalysed by taurine dioxygenase: AL518_06155.
- 3-Sulfino-L-alanine => Hypotaurine. 3-Sulfino-L-alanine <=> Hypotaurine + CO2 (R02466, EC 4.1.1.15). Catalysed by glutamate decarboxylase: AL518_05685.

Compounds on the reference map, across all species:
Pyruvate; Acetyl-CoA; L-Glutamate; 2-Oxoglutarate; Acetate; L-Alanine; Acetaldehyde; Sulfite; L-Cysteine; Acetyl phosphate; Taurine; L-Cysteate; Hypotaurine; Sulfoacetaldehyde; 3-Sulfino-L-alanine; Cysteamine; Taurocyamine; N-Phosphotaurocyamine; Taurocholate; 2-Hydroxyethanesulfonate; 5-L-Glutamyl-taurine; Aminoacetaldehyde; Sulfoacetate; Sulfoacetyl-CoA

The pathway described above: Taurine and hypotaurine metabolism - Hafnia paralvei
KEGG pathway hpar00430
Class: Metabolism > Metabolism of other amino acids

Modules complete in this genome:
- Phosphate acetyltransferase-acetate kinase pathway, acetyl-CoA => acetate (M00579)

Related pathways:
- Cysteine and methionine metabolism; Cyanoamino acid metabolism; Glutathione metabolism; Pyruvate metabolism; Sulfur metabolism
